Pathway: RNA polymerase - Lacticaseibacillus rhamnosus GG
KEGG pathway lrg03020
Organism: Lacticaseibacillus rhamnosus GG (Prokaryotes > Bacteria > Bacilli > Lacticaseibacillus)
Derived from the reference map by orthology, which does not show that the pathway is active here.
Class: Genetic Information Processing > Transcription

## Genes
LRHM_2406: DNA-directed RNA polymerase subunit beta [K03043; EC 2.7.7.6]
LRHM_2405: DNA-directed RNA polymerase subunit beta' [K03046; EC 2.7.7.6]
LRHM_2370: DNA-directed RNA polymerase subunit alpha [K03040; EC 2.7.7.6]
LRHM_1609: RNA polymerase omega subunit [K03060; EC 2.7.7.6]
LRHM_2449: DNA-directed RNA polymerase subunit delta [K03048]
